Organism: Mus musculus (translated from human by orthology)
Evidence: text mining, prediction, high-throughput screens or automatic expansion of pathway diagrams; not curated as such by hand

Text-mined or predicted regulation:
- Transcription factors without a cited paper, each regulates transcription of [this gene product]: Bhlhe40, Cebpb, Ep300, Foxa1, Foxa2, Hnf4a, Hnf4g, Hsf1, Sp1, Srebf1, Usf1 [ENCODE-distal]; E2f4, Ets1, Fos, Stat1 [PAZAR, DoRothEA confidence D]; Gabpa, Yy1 [ENCODE-proximal]

Target: Khdc4
Identifier: Q3TCX3
Protein name: KH homology domain-containing protein 4